Primary bile acid biosynthesis in unclassified Prevotella (metagenomic species pangenome msp_0251)
Subsystem of Gut microbiome atlas model msp_0251, a genome-scale metabolic model of unclassified Prevotella (metagenomic species pangenome msp_0251). It holds 4 reactions.
The model file names no subsystems; reactions are grouped by the subsystem or pathway that their identifiers have in BiGG, VMH, KEGG or MetaCyc, so a group may be only a fragment of its pathway.

- H2O + Taurocholate <=> Taurine + Cholate in the cytosol. Taurocholate amidohydrolase (EC 3.5.1.24), no gene assigned.
- H2O + Taurochenodeoxycholate <=> Taurine + Chenodiol in the cytosol. chenodeoxycholoyltaurine amidohydrolase (EC 3.5.1.24, 3.5.1.74), no gene assigned.
- H2O + Glycochenodeoxycholate <=> Glycine + Chenodiol in the cytosol. Glycochenodeoxycholate amidohydrolase (EC 3.5.1.24), no gene assigned.
- H2O + Glycocholate <=> Glycine + Cholate in the cytosol. Glycocholate amidohydrolase (EC 3.5.1.24), no gene assigned.